Organism: Lentzea flaviverrucosa. Proteins placed by automatic annotation (unreviewed entries).

Member: coproporphyrinogen III oxidase (coproporphyrin-forming) (EC 1.3.3.15). Genes: SAMN05216195_11243 (A0A1H9WM74)
  coproporphyrinogen III + 3 O2 = coproporphyrin III + 3 H2O2 [RHEA:43436]
Member: coproporphyrin ferrochelatase (EC 4.99.1.9). Genes: cpfC (SAMN05216195_11441, A0A1H9XBT5)
  Fe-coproporphyrin III + 2 H(+) = coproporphyrin III + Fe(2+) [RHEA:49572]

Pathway: protoheme biosynthesis (porphyrin-containing compound metabolism) in Lentzea flaviverrucosa.
